EMBL GEMs Pelodictyon phaeoclathratiforme BU 1: Cell Envelope Biosynthesis
Organism: Pelodictyon phaeoclathratiforme BU 1
132 reactions and 40 genes.
The model file names no subsystems; reactions are grouped by the subsystem or pathway that their identifiers have in BiGG, VMH, KEGG or MetaCyc, so a group may be only a fragment of its pathway.

1. 3-oxoacyl-[acyl-carrier-protein] reductase (n-C4:0) (3OAR40), EC 1.1.1.100
   Acetoacetyl-ACP + H+ + NADPH <=> (3R)-3-Hydroxyacyl-[acyl-carrier protein] + NADP+  (cytosol)
   Genes: WP_012507030.1 or WP_012507384.1

2. 3-hydroxyacyl-[acyl-carrier-protein] dehydratase (n-C4:0) (3HAD40), EC 4.2.1.58
   (3R)-3-Hydroxyacyl-[acyl-carrier protein] => But-2-enoyl-[acyl-carrier protein] + H2O  (cytosol)
   Genes: WP_012507454.1

3. Enoyl-[acyl-carrier-protein] reductase (NADH) (n-C4:0) (EAR40x), EC 2.3.1.-
   But-2-enoyl-[acyl-carrier protein] + H+ + NADH => Butyryl-ACP (n-C4:0ACP) + NAD+  (cytosol)
   Genes: WP_012508887.1

4. 3-oxoacyl-[acyl-carrier-protein] synthase (n-C6:0) (3OAS60), EC 2.3.1.86
   Butyryl-ACP (n-C4:0ACP) + H+ + Malonyl-[acyl-carrier protein] => 3-Oxohexanoyl-[acyl-carrier protein] + Acyl carrier protein + CO2  (cytosol)
   Genes: WP_012507028.1 or WP_012507032.1 or WP_012507654.1

5. 3-oxoacyl-[acyl-carrier-protein] reductase (n-C6:0) (3OAR60), EC 2.3.1.86
   3-Oxohexanoyl-[acyl-carrier protein] + H+ + NADPH <=> (R)-3-Hydroxyhexanoyl-[acyl-carrier protein] + NADP+  (cytosol)
   Genes: WP_012507030.1 or WP_012507384.1

6. 3-hydroxyacyl-[acyl-carrier-protein] dehydratase (n-C6:0) (3HAD60), EC 4.2.1.59
   (R)-3-Hydroxyhexanoyl-[acyl-carrier protein] => H2O + Trans-Hex-2-enoyl-[acyl-carrier protein]  (cytosol)
   Genes: WP_012507454.1

7. Enoyl-[acyl-carrier-protein] reductase (NADH) (n-C6:0) (EAR60x), EC 2.3.1.-
   H+ + NADH + Trans-Hex-2-enoyl-[acyl-carrier protein] => Hexanoyl-ACP (n-C6:0ACP) + NAD+  (cytosol)
   Genes: WP_012508887.1

8. 3-oxoacyl-[acyl-carrier-protein] synthase (n-C8:0) (3OAS80), EC 2.3.1.86
   H+ + Hexanoyl-ACP (n-C6:0ACP) + Malonyl-[acyl-carrier protein] => 3-Oxooctanoyl-[acyl-carrier protein] + Acyl carrier protein + CO2  (cytosol)
   Genes: WP_012507028.1 or WP_012507032.1 or WP_012507654.1

9. 3-oxoacyl-[acyl-carrier-protein] reductase (n-C8:0) (3OAR80), EC 2.3.1.86
   3-Oxooctanoyl-[acyl-carrier protein] + H+ + NADPH <=> (R)-3-Hydroxyoctanoyl-[acyl-carrier protein] + NADP+  (cytosol)
   Genes: WP_012507030.1 or WP_012507384.1

10. 3-hydroxyacyl-[acyl-carrier-protein] dehydratase (n-C8:0) (3HAD80), EC 4.2.1.59
   (R)-3-Hydroxyoctanoyl-[acyl-carrier protein] => H2O + Trans-Oct-2-enoyl-[acyl-carrier protein]  (cytosol)
   Genes: WP_012507454.1

11. Enoyl-[acyl-carrier-protein] reductase (NADH) (n-C8:0) (EAR80x), EC 2.3.1.-
   H+ + NADH + Trans-Oct-2-enoyl-[acyl-carrier protein] => NAD+ + Octanoyl-ACP (n-C8:0ACP)  (cytosol)
   Genes: WP_012508887.1

12. 3-oxoacyl-[acyl-carrier-protein] synthase (n-C10:0) (3OAS100), EC 2.3.1.86
   H+ + Malonyl-[acyl-carrier protein] + Octanoyl-ACP (n-C8:0ACP) => 3-Oxodecanoyl-[acyl-carrier protein] + Acyl carrier protein + CO2  (cytosol)
   Genes: WP_012507028.1 or WP_012507032.1 or WP_012507654.1

13. 3-oxoacyl-[acyl-carrier-protein] reductase (n-C10:0) (3OAR100), EC 2.3.1.86
   3-Oxodecanoyl-[acyl-carrier protein] + H+ + NADPH <=> (R)-3-Hydroxydecanoyl-[acyl-carrier protein] + NADP+  (cytosol)
   Genes: WP_012507030.1 or WP_012507384.1

14. 3-hydroxyacyl-[acyl-carrier-protein] dehydratase (n-C10:0) (3HAD100), EC 4.2.1.59
   (R)-3-Hydroxydecanoyl-[acyl-carrier protein] => H2O + Trans-Dec-2-enoyl-[acyl-carrier protein]  (cytosol)
   Genes: WP_012507454.1

15. Enoyl-[acyl-carrier-protein] reductase (NADH) (n-C10:0) (EAR100x), EC 2.3.1.-
   H+ + NADH + Trans-Dec-2-enoyl-[acyl-carrier protein] => Decanoyl-ACP (n-C10:0ACP) + NAD+  (cytosol)
   Genes: WP_012508887.1

16. 3-oxoacyl-[acyl-carrier-protein] synthase (n-C12:0) (3OAS120), EC 2.3.1.86
   Decanoyl-ACP (n-C10:0ACP) + H+ + Malonyl-[acyl-carrier protein] => 3-Oxododecanoyl-[acyl-carrier protein] + Acyl carrier protein + CO2  (cytosol)
   Genes: WP_012507028.1 or WP_012507032.1 or WP_012507654.1

17. 3-oxoacyl-[acyl-carrier-protein] reductase (n-C12:0) (3OAR120), EC 2.3.1.86
   3-Oxododecanoyl-[acyl-carrier protein] + H+ + NADPH <=> (R)-3-Hydroxydodecanoyl-[acyl-carrier protein] + NADP+  (cytosol)
   Genes: WP_012507030.1 or WP_012507384.1

18. 3-hydroxyacyl-[acyl-carrier-protein] dehydratase (n-C12:0) (3HAD120), EC 4.2.1.59
   (R)-3-Hydroxydodecanoyl-[acyl-carrier protein] => H2O + Trans-Dodec-2-enoyl-[acyl-carrier protein]  (cytosol)
   Genes: WP_012507454.1

19. Enoyl-[acyl-carrier-protein] reductase (NADH) (n-C12:0) (EAR120x), EC 2.3.1.-
   H+ + NADH + Trans-Dodec-2-enoyl-[acyl-carrier protein] => Dodecanoyl-ACP (n-C12:0ACP) + NAD+  (cytosol)
   Genes: WP_012508887.1

20. 3-oxoacyl-[acyl-carrier-protein] synthase (n-C14:0) (3OAS140), EC 2.3.1.86
   Dodecanoyl-ACP (n-C12:0ACP) + H+ + Malonyl-[acyl-carrier protein] => 3-Oxotetradecanoyl-[acyl-carrier protein] + Acyl carrier protein + CO2  (cytosol)
   Genes: WP_012507028.1 or WP_012507032.1 or WP_012507654.1

21. 3-oxoacyl-[acyl-carrier-protein] reductase (n-C14:0) (3OAR140), EC 2.3.1.86
   3-Oxotetradecanoyl-[acyl-carrier protein] + H+ + NADPH <=> (R)-3-Hydroxytetradecanoyl-[acyl-carrier protein] + NADP+  (cytosol)
   Genes: WP_012507030.1 or WP_012507384.1

22. 3-hydroxyacyl-[acyl-carrier-protein] dehydratase (n-C14:0) (3HAD140), EC 4.2.1.59
   (R)-3-Hydroxytetradecanoyl-[acyl-carrier protein] => H2O + Trans-Tetradec-2-enoyl-[acyl-carrier protein]  (cytosol)
   Genes: WP_012507454.1

23. Enoyl-[acyl-carrier-protein] reductase (NADH) (n-C14:0) (EAR140x), EC 2.3.1.-
   H+ + NADH + Trans-Tetradec-2-enoyl-[acyl-carrier protein] => Myristoyl-ACP (n-C14:0ACP) + NAD+  (cytosol)
   Genes: WP_012508887.1

24. 3-oxoacyl-[acyl-carrier-protein] synthase (n-C16:0) (3OAS160), EC 2.3.1.86
   H+ + Malonyl-[acyl-carrier protein] + Myristoyl-ACP (n-C14:0ACP) => 3-Oxohexadecanoyl-[acyl-carrier protein] + Acyl carrier protein + CO2  (cytosol)
   Genes: WP_012507028.1 or WP_012507032.1 or WP_012507654.1

25. 3-oxoacyl-[acyl-carrier-protein] reductase (n-C16:0) (3OAR160), EC 2.3.1.86
   3-Oxohexadecanoyl-[acyl-carrier protein] + H+ + NADPH <=> R-3-hydroxypalmitoyl-[acyl-carrier protein] + NADP+  (cytosol)
   Genes: WP_012507030.1 or WP_012507384.1

26. 3-hydroxyacyl-[acyl-carrier-protein] dehydratase (n-C16:0) (3HAD160), EC 4.2.1.59
   R-3-hydroxypalmitoyl-[acyl-carrier protein] => H2O + Trans-Hexadec-2-enoyl-[acyl-carrier protein]  (cytosol)
   Genes: WP_012507454.1

27. Enoyl-[acyl-carrier-protein] reductase (NADH) (n-C16:0) (EAR160x), EC 1.3.1.9
   H+ + NADH + Trans-Hexadec-2-enoyl-[acyl-carrier protein] => NAD+ + Palmitoyl-ACP (n-C16:0ACP)  (cytosol)
   Genes: WP_012508887.1

28. 3-oxoacyl-[acyl-carrier-protein] synthase (n-C18:0) (3OAS180), EC 2.3.1.41
   H+ + Malonyl-[acyl-carrier protein] + Palmitoyl-ACP (n-C16:0ACP) => 3-Oxooctadecanoyl-[acyl-carrier protein] + Acyl carrier protein + CO2  (cytosol)
   Genes: WP_012507028.1 or WP_012507032.1 or WP_012507654.1

29. 3-oxoacyl-[acyl-carrier-protein] reductase (n-C18:0) (3OAR180), EC 1.1.1.100
   3-Oxooctadecanoyl-[acyl-carrier protein] + H+ + NADPH <=> (R)-3-Hydroxyoctadecanoyl-[acyl-carrier protein] + NADP+  (cytosol)
   Genes: WP_012507030.1 or WP_012507384.1

30. 3-hydroxyacyl-[acyl-carrier-protein] dehydratase (n-C18:0) (3HAD180), EC 4.2.1.61
   (R)-3-Hydroxyoctadecanoyl-[acyl-carrier protein] => H2O + Trans-octadec-2-enoyl-[acyl-carrier protein]  (cytosol)
   Genes: WP_012507454.1

31. Enoyl-[acyl-carrier-protein] reductase (NADH) (n-C18:0) (EAR180x), EC 1.3.1.9
   H+ + NADH + Trans-octadec-2-enoyl-[acyl-carrier protein] => NAD+ + Octadecanoyl-ACP (n-C18:0ACP)  (cytosol)
   Genes: WP_012508887.1

32. Enoyl-[acyl-carrier-protein] reductase (NADPH) (n-C18:0) (EAR180y), EC 1.3.1.10
   H+ + NADPH + Trans-octadec-2-enoyl-[acyl-carrier protein] => NADP+ + Octadecanoyl-ACP (n-C18:0ACP)  (cytosol)
   Genes: WP_012508887.1

33. Acyl-[acyl-carrier-protein] synthetase (n-C14:0) (AACPS1), EC 6.2.1.20
   Acyl carrier protein + ATP + Tetradecanoate (n-C14:0) => AMP + Myristoyl-ACP (n-C14:0ACP) + Diphosphate  (cytosol)

34. Acyl-[acyl-carrier-protein] synthetase  (n-C14:1) (AACPS2), EC 6.2.1.20
   Acyl carrier protein + ATP + Tetradecenoate (n-C14:1) => AMP + Diphosphate + Cis-tetradec-7-enoyl-[acyl-carrier protein] (n-C14:1)  (cytosol)

35. 3-oxoacyl-[acyl-carrier-protein] synthase (n-C16:1) (3OAS161), EC 2.3.1.41
   H+ + Malonyl-[acyl-carrier protein] + Cis-tetradec-7-enoyl-[acyl-carrier protein] (n-C14:1) => 3-oxo-cis-palm-9-eoyl-[acyl-carrier protein] + Acyl carrier protein + CO2  (cytosol)
   Genes: WP_012507028.1 or WP_012507032.1 or WP_012507654.1

36. 3-oxoacyl-[acyl-carrier-protein] reductase (n-C16:1) (3OAR161), EC 1.1.1.100
   3-oxo-cis-palm-9-eoyl-[acyl-carrier protein] + H+ + NADPH => (R)-3-hydroxy-cis-palm-9-eoyl-[acyl-carrier protein] + NADP+  (cytosol)
   Genes: WP_012507030.1 or WP_012507384.1

37. 3-hydroxyacyl-[acyl-carrier-protein] dehydratase (n-C16:1) (3HAD161), EC 4.2.1.61
   (R)-3-hydroxy-cis-palm-9-eoyl-[acyl-carrier protein] => H2O + Trans-3-cis-9-palmitoleoyl-[acyl-carrier protein]  (cytosol)
   Genes: WP_012507454.1

38. Enoyl-[acyl-carrier-protein] reductase (NADH) (n-C16:1) (EAR161x), EC 1.3.1.9
   H+ + NADH + Trans-3-cis-9-palmitoleoyl-[acyl-carrier protein] => Cis-hexadec-9-enoyl-[acyl-carrier protein] (n-C16:1) + NAD+  (cytosol)
   Genes: WP_012508887.1

39. 3-oxoacyl-[acyl-carrier-protein] synthase (n-C18:1) (3OAS181), EC 2.3.1.179
   H+ + Cis-hexadec-9-enoyl-[acyl-carrier protein] (n-C16:1) + Malonyl-[acyl-carrier protein] => 3-oxo-cis-vacc-11-enoyl-[acyl-carrier protein] + Acyl carrier protein + CO2  (cytosol)
   Genes: WP_012507028.1 or WP_012507032.1 or WP_012507654.1

40. 3-oxoacyl-[acyl-carrier-protein] reductase (n-C18:1) (3OAR181), EC 1.1.1.100
   3-oxo-cis-vacc-11-enoyl-[acyl-carrier protein] + H+ + NADPH => (R)-3-hydroxy-cis-vacc-11-enoyl-[acyl-carrier protein] + NADP+  (cytosol)
   Genes: WP_012507030.1 or WP_012507384.1

41. 3-hydroxyacyl-[acyl-carrier-protein] dehydratase (n-C18:1) (3HAD181), EC 4.2.1.61
   (R)-3-hydroxy-cis-vacc-11-enoyl-[acyl-carrier protein] => H2O + Trans-3-cis-11-vacceoyl-[acyl-carrier protein]  (cytosol)
   Genes: WP_012507454.1

42. Enoyl-[acyl-carrier-protein] reductase (NADH) (n-C18:1) (EAR181x), EC 1.3.1.9
   H+ + NADH + Trans-3-cis-11-vacceoyl-[acyl-carrier protein] => NAD+ + Cis-octadec-11-enoyl-[acyl-carrier protein] (n-C18:1)  (cytosol)
   Genes: WP_012508887.1

43. Enoyl-[acyl-carrier-protein] reductase (NADPH) (n-C18:1) (EAR181y), EC 1.3.1.10
   H+ + NADPH + Trans-3-cis-11-vacceoyl-[acyl-carrier protein] => NADP+ + Cis-octadec-11-enoyl-[acyl-carrier protein] (n-C18:1)  (cytosol)
   Genes: WP_012508887.1

44. Acyl-[acyl-carrier-protein] synthetase  (n-C16:0) (AACPS3), EC 6.2.1.20
   Acyl carrier protein + ATP + Hexadecanoate (n-C16:0) => AMP + Palmitoyl-ACP (n-C16:0ACP) + Diphosphate  (cytosol)

45. Acyl-[acyl-carrier-protein] synthetase  (n-C16:1) (AACPS4)
   Acyl carrier protein + ATP + Hexadecenoate (n-C16:1) => AMP + Cis-hexadec-9-enoyl-[acyl-carrier protein] (n-C16:1) + Diphosphate  (cytosol)

46. Acyl-[acyl-carrier-protein] synthetase  (n-C18:1) (AACPS5)
   Acyl carrier protein + ATP + Octadecenoate (n-C18:1) => AMP + Cis-octadec-11-enoyl-[acyl-carrier protein] (n-C18:1) + Diphosphate  (cytosol)

47. Acyl-[acyl-carrier-protein] synthetase  (n-C18:0) (AACPS6), EC 6.2.1.20
   Acyl carrier protein + ATP + Octadecanoate (n-C18:0) => AMP + Octadecanoyl-ACP (n-C18:0ACP) + Diphosphate  (cytosol)

48. Acyl-[acyl-carrier-protein] synthetase  (n-C12:0) (AACPS7), EC 6.2.1.
   Acyl carrier protein + ATP + Dodecanoate (n-C12:0) => AMP + Dodecanoyl-ACP (n-C12:0ACP) + Diphosphate  (cytosol)

49. Acyl-[acyl-carrier-protein] synthetase  (n-C10:0) (AACPS8), EC 6.2.1.20
   Acyl carrier protein + ATP + Decanoate (n-C10:0) => AMP + Decanoyl-ACP (n-C10:0ACP) + Diphosphate  (cytosol)

50. Enoyl-[acyl-carrier-protein] reductase (NADPH) (n-C16:1) (EAR161y), EC 1.3.1.10
   H+ + NADPH + Trans-3-cis-9-palmitoleoyl-[acyl-carrier protein] => Cis-hexadec-9-enoyl-[acyl-carrier protein] (n-C16:1) + NADP+  (cytosol)
   Genes: WP_012508887.1

51. Enoyl-[acyl-carrier-protein] reductase (NADPH) (n-C16:0) (EAR160y), EC 1.3.1.10
   H+ + NADPH + Trans-Hexadec-2-enoyl-[acyl-carrier protein] => NADP+ + Palmitoyl-ACP (n-C16:0ACP)  (cytosol)
   Genes: WP_012508887.1

52. Enoyl-[acyl-carrier-protein] reductase (NADPH) (n-C14:0) (EAR140y), EC 2.3.1.86
   H+ + NADPH + Trans-Tetradec-2-enoyl-[acyl-carrier protein] => Myristoyl-ACP (n-C14:0ACP) + NADP+  (cytosol)
   Genes: WP_012508887.1

53. Enoyl-[acyl-carrier-protein] reductase (NADPH) (n-C12:0) (EAR120y), EC 2.3.1.86
   H+ + NADPH + Trans-Dodec-2-enoyl-[acyl-carrier protein] => Dodecanoyl-ACP (n-C12:0ACP) + NADP+  (cytosol)
   Genes: WP_012508887.1

54. Enoyl-[acyl-carrier-protein] reductase (NADPH) (n-C10:0) (EAR100y), EC 2.3.1.86
   H+ + NADPH + Trans-Dec-2-enoyl-[acyl-carrier protein] => Decanoyl-ACP (n-C10:0ACP) + NADP+  (cytosol)
   Genes: WP_012508887.1

55. Trans-2-decenoyl-ACP isomerase (T2DECAI)
   Trans-Dec-2-enoyl-[acyl-carrier protein] <=> Cis-dec-3-enoyl-[acyl-carrier protein] (n-C10:1)  (cytosol)
   Genes: WP_012507454.1

56. 3-oxoacyl-[acyl-carrier-protein] synthase (n-C12:1) (3OAS121), EC 2.3.1.41
   Cis-dec-3-enoyl-[acyl-carrier protein] (n-C10:1) + H+ + Malonyl-[acyl-carrier protein] => 3-oxo-cis-dodec-5-enoyl-[acyl-carrier protein] + Acyl carrier protein + CO2  (cytosol)
   Genes: WP_012507028.1 or WP_012507032.1 or WP_012507654.1

57. 3-oxoacyl-[acyl-carrier-protein] reductase (n-C12:1) (3OAR121), EC 1.1.1.100
   3-oxo-cis-dodec-5-enoyl-[acyl-carrier protein] + H+ + NADPH => (R)-3-hydroxy-cis-dodec-5-enoyl-[acyl-carrier protein] + NADP+  (cytosol)
   Genes: WP_012507030.1 or WP_012507384.1

58. 3-hydroxyacyl-[acyl-carrier-protein] dehydratase (n-C12:1) (3HAD121), EC 4.2.1.61
   (R)-3-hydroxy-cis-dodec-5-enoyl-[acyl-carrier protein] => H2O + Trans-3-cis-5-dodecenoyl-[acyl-carrier protein]  (cytosol)
   Genes: WP_012507454.1

59. Enoyl-[acyl-carrier-protein] reductase (NADH) (n-C12:1) (EAR121x), EC 1.3.1.9
   H+ + NADH + Trans-3-cis-5-dodecenoyl-[acyl-carrier protein] => Cis-dodec-5-enoyl-[acyl-carrier protein] (n-C12:1) + NAD+  (cytosol)
   Genes: WP_012508887.1

60. 3-oxoacyl-[acyl-carrier-protein] synthase (n-C14:1) (3OAS141), EC 2.3.1.41
   Cis-dodec-5-enoyl-[acyl-carrier protein] (n-C12:1) + H+ + Malonyl-[acyl-carrier protein] => 3-oxo-cis-myristol-7-eoyl-[acyl-carrier protein] + Acyl carrier protein + CO2  (cytosol)
   Genes: WP_012507028.1 or WP_012507032.1 or WP_012507654.1

61. 3-oxoacyl-[acyl-carrier-protein] reductase (n-C14:1) (3OAR141), EC 1.1.1.100
   3-oxo-cis-myristol-7-eoyl-[acyl-carrier protein] + H+ + NADPH => (R)-3-hydroxy-cis-myristol-7-eoyl-[acyl-carrier protein] + NADP+  (cytosol)
   Genes: WP_012507030.1 or WP_012507384.1

62. 3-hydroxyacyl-[acyl-carrier-protein] dehydratase (n-C14:1) (3HAD141), EC 4.2.1.61
   (R)-3-hydroxy-cis-myristol-7-eoyl-[acyl-carrier protein] => H2O + Trans-3-cis-7-myristoleoyl-[acyl-carrier protein]  (cytosol)
   Genes: WP_012507454.1

63. Enoyl-[acyl-carrier-protein] reductase (NADH) (n-C14:1) (EAR141x), EC 1.3.1.9
   H+ + NADH + Trans-3-cis-7-myristoleoyl-[acyl-carrier protein] => NAD+ + Cis-tetradec-7-enoyl-[acyl-carrier protein] (n-C14:1)  (cytosol)
   Genes: WP_012508887.1

64. Enoyl-[acyl-carrier-protein] reductase (NADPH) (n-C14:1) (EAR141y), EC 1.3.1.10
   H+ + NADPH + Trans-3-cis-7-myristoleoyl-[acyl-carrier protein] => NADP+ + Cis-tetradec-7-enoyl-[acyl-carrier protein] (n-C14:1)  (cytosol)
   Genes: WP_012508887.1

65. Enoyl-[acyl-carrier-protein] reductase (NADPH) (n-C12:1) (EAR121y), EC 1.3.1.10
   H+ + NADPH + Trans-3-cis-5-dodecenoyl-[acyl-carrier protein] => Cis-dodec-5-enoyl-[acyl-carrier protein] (n-C12:1) + NADP+  (cytosol)
   Genes: WP_012508887.1

66. Enoyl-[acyl-carrier-protein] reductase (NADPH) (n-C8:0) (EAR80y), EC 2.3.1.86
   H+ + NADPH + Trans-Oct-2-enoyl-[acyl-carrier protein] => NADP+ + Octanoyl-ACP (n-C8:0ACP)  (cytosol)
   Genes: WP_012508887.1

67. Enoyl-[acyl-carrier-protein] reductase (NADPH) (n-C6:0) (EAR60y), EC 2.3.1.86
   H+ + NADPH + Trans-Hex-2-enoyl-[acyl-carrier protein] => Hexanoyl-ACP (n-C6:0ACP) + NADP+  (cytosol)
   Genes: WP_012508887.1

68. Enoyl-[acyl-carrier-protein] reductase (NADPH) (n-C4:0) (EAR40y), EC 2.3.1.86
   But-2-enoyl-[acyl-carrier protein] + H+ + NADPH => Butyryl-ACP (n-C4:0ACP) + NADP+  (cytosol)
   Genes: WP_012508887.1

69. D-alanine-D-alanine ligase (reversible) (ALAALAr), EC 6.3.2.4
   2 D-Alanine + ATP <=> ADP + D-Alanyl-D-alanine + H+ + Phosphate  (cytosol)
   Genes: WP_012508355.1

70. UDP-N-acetylmuramoyl-L-alanyl-D-glutamyl-meso-2,6-diaminopimeloyl-D-alanyl-D-alanine synthetase (UGMDDS), EC 6.3.2.10
   D-Alanyl-D-alanine + ATP + UDP-N-acetylmuramoyl-L-alanyl-D-gamma-glutamyl-meso-2,6-diaminopimelate => ADP + H+ + Phosphate + UDP-N-acetylmuramoyl-L-alanyl-D-glutamyl-meso-2,6-diaminopimeloyl-D-alanyl-D-alanine  (cytosol)

71. Phospho-N-acetylmuramoyl-pentapeptide-transferase (meso-2,6-diaminopimelate) (PAPPT3), EC 2.7.8.13
   Undecaprenyl phosphate + UDP-N-acetylmuramoyl-L-alanyl-D-glutamyl-meso-2,6-diaminopimeloyl-D-alanyl-D-alanine => Undecaprenyl-diphospho-N-acetylmuramoyl-L-alanyl-D-glutamyl-meso-2,6-diaminopimeloyl-D-alanyl-D-alanine + UMP  (cytosol)
   Genes: WP_012509508.1

72. UDP-N-acetylglucosamine-N-acetylmuramyl-(pentapeptide)pyrophosphoryl-undecaprenol N-acetylglucosamine transferase (UAGPT3), EC 2.4.1.227
   UDP-N-acetyl-D-glucosamine + Undecaprenyl-diphospho-N-acetylmuramoyl-L-alanyl-D-glutamyl-meso-2,6-diaminopimeloyl-D-alanyl-D-alanine => H+ + Undecaprenyl-diphospho-N-acetylmuramoyl-(N-acetylglucosamine)-L-ala-D-glu-meso-2,6-diaminopimeloyl-D-ala-D-ala + UDP  (cytosol)
   Genes: WP_012509505.1

73. Ethanolamine ammonia-lyase (ETHAAL), EC 4.3.1.7
   Ethanolamine => Acetaldehyde + Ammonium  (cytosol)

74. Fatty-acid-CoA ligase (decanoate transport via vectoral Co-A coupling) (FACOAL100t2pp)
   ATP [cytosol] + CoA [cytosol] + Decanoate (n-C10:0) [periplasm] + H+ [periplasm] => AMP [cytosol] + Decanoyl-CoA (n-C10:0CoA) [cytosol] + H+ [cytosol] + Diphosphate [cytosol]
   Genes: WP_012507383.1 or WP_012508225.1

75. Fatty-acid-CoA thioesterase (decanoate) (FACOAE100), EC 3.1.2.2
   Decanoyl-CoA (n-C10:0CoA) + H2O => CoA + Decanoate (n-C10:0) + H+  (cytosol)

76. Fatty-acid-CoA ligase (dodecanoate transport via vectoral Co-A coupling) (FACOAL120t2pp)
   ATP [cytosol] + CoA [cytosol] + Dodecanoate (n-C12:0) [periplasm] + H+ [periplasm] => AMP [cytosol] + Dodecanoyl-CoA (n-C12:0CoA) [cytosol] + H+ [cytosol] + Diphosphate [cytosol]
   Genes: WP_012507383.1 or WP_012508225.1

77. Fatty-acid-CoA ligase (tetradecanoate transport via vectoral Co-A coupling) (FACOAL140t2pp)
   ATP [cytosol] + CoA [cytosol] + H+ [periplasm] + Tetradecanoate (n-C14:0) [periplasm] => AMP [cytosol] + H+ [cytosol] + Diphosphate [cytosol] + Tetradecanoyl-CoA (n-C14:0CoA) [cytosol]
   Genes: WP_012507383.1 or WP_012508225.1

78. Fatty-acid-CoA thioesterase (tetradecanoate) (FACOAE140), EC 3.1.2.2
   H2O + Tetradecanoyl-CoA (n-C14:0CoA) => CoA + H+ + Tetradecanoate (n-C14:0)  (cytosol)

79. Fatty-acid-CoA ligase (tetradecenoate transport via vectoral Co-A coupling) (FACOAL141t2pp)
   ATP [cytosol] + CoA [cytosol] + H+ [periplasm] + Tetradecenoate (n-C14:1) [periplasm] => AMP [cytosol] + H+ [cytosol] + Diphosphate [cytosol] + Tetradecenoyl-CoA (n-C14:1CoA) [cytosol]
   Genes: WP_012507383.1 or WP_012508225.1

80. Fatty-acid-CoA thioesterase (tetradecenoate) (FACOAE141)
   H2O + Tetradecenoyl-CoA (n-C14:1CoA) => CoA + H+ + Tetradecenoate (n-C14:1)  (cytosol)

81. Fatty-acid-CoA ligase (hexadecanoate transport via vectoral Co-A coupling) (FACOAL160t2pp)
   ATP [cytosol] + CoA [cytosol] + H+ [periplasm] + Hexadecanoate (n-C16:0) [periplasm] => AMP [cytosol] + H+ [cytosol] + Palmitoyl-CoA (n-C16:0CoA) [cytosol] + Diphosphate [cytosol]
   Genes: WP_012507383.1 or WP_012508225.1

82. Fatty-acid-CoA thioesterase (hexadecanoate) (FACOAE160), EC 3.1.2.22
   H2O + Palmitoyl-CoA (n-C16:0CoA) => CoA + H+ + Hexadecanoate (n-C16:0)  (cytosol)

83. Fatty-acid-CoA ligase (hexadecenoate transport via vectoral Co-A coupling) (FACOAL161t2pp)
   ATP [cytosol] + CoA [cytosol] + H+ [periplasm] + Hexadecenoate (n-C16:1) [periplasm] => AMP [cytosol] + H+ [cytosol] + Hexadecenoyl-CoA (n-C16:1CoA) [cytosol] + Diphosphate [cytosol]
   Genes: WP_012507383.1 or WP_012508225.1

84. Fatty-acid-CoA thioesterase (hexadecenoate) (FACOAE161)
   H2O + Hexadecenoyl-CoA (n-C16:1CoA) => CoA + H+ + Hexadecenoate (n-C16:1)  (cytosol)

85. Fatty-acid-CoA ligase (octadecanoate transport via vectoral Co-A coupling) (FACOAL180t2pp)
   ATP [cytosol] + CoA [cytosol] + H+ [periplasm] + Octadecanoate (n-C18:0) [periplasm] => AMP [cytosol] + H+ [cytosol] + Diphosphate [cytosol] + Stearoyl-CoA (n-C18:0CoA) [cytosol]
   Genes: WP_012507383.1 or WP_012508225.1

86. Fatty-acid-CoA ligase (octadecenoate transport via vectoral Co-A coupling) (FACOAL181t2pp)
   ATP [cytosol] + CoA [cytosol] + H+ [periplasm] + Octadecenoate (n-C18:1) [periplasm] => AMP [cytosol] + H+ [cytosol] + Octadecenoyl-CoA (n-C18:1CoA) [cytosol] + Diphosphate [cytosol]
   Genes: WP_012507383.1 or WP_012508225.1

87. Fatty-acid-CoA thioesterase (octadecenoate) (FACOAE181)
   H2O + Octadecenoyl-CoA (n-C18:1CoA) => CoA + H+ + Octadecenoate (n-C18:1)  (cytosol)

88. Fatty-acid-CoA ligase (hexanoate transport via vectoral Co-A coupling) (FACOAL60t2pp)
   ATP [cytosol] + CoA [cytosol] + H+ [periplasm] + Hexanoate (n-C6:0) [periplasm] => AMP [cytosol] + H+ [cytosol] + Hexanoyl-CoA (n-C6:0CoA) [cytosol] + Diphosphate [cytosol]
   Genes: WP_012507383.1 or WP_012508225.1

89. Fatty-acid-CoA thioesterase (hexanoate) (FACOAE60)
   H2O + Hexanoyl-CoA (n-C6:0CoA) => CoA + H+ + Hexanoate (n-C6:0)  (cytosol)

90. Fatty-acid-CoA ligase (octanoate transport via vectoral Co-A coupling) (FACOAL80t2pp)
   ATP [cytosol] + CoA [cytosol] + H+ [periplasm] + Octanoate (n-C8:0) [periplasm] => AMP [cytosol] + H+ [cytosol] + Octanoyl-CoA (n-C8:0CoA) [cytosol] + Diphosphate [cytosol]
   Genes: WP_012507383.1 or WP_012508225.1

91. Fatty-acid-CoA thioesterase (octanoate) (FACOAE80)
   H2O + Octanoyl-CoA (n-C8:0CoA) => CoA + H+ + Octanoate (n-C8:0)  (cytosol)

92. Glucosamine-1-phosphate N-acetyltransferase (G1PACT), EC 2.3.1.157
   Acetyl-CoA + D-Glucosamine 1-phosphate => N-Acetyl-D-glucosamine 1-phosphate + CoA + H+  (cytosol)
   Genes: WP_012507230.1 or WP_012507794.1 or WP_049759875.1

93. UDP-N-acetylglucosamine diphosphorylase (UAGDP), EC 2.7.7.23
   N-Acetyl-D-glucosamine 1-phosphate + H+ + UTP => Diphosphate + UDP-N-acetyl-D-glucosamine  (cytosol)
   Genes: WP_012507230.1 or WP_012507794.1 or WP_049759875.1

94. UDP-N-acetylglucosamine 1-carboxyvinyltransferase (UAGCVT), EC 2.5.1.7
   Phosphoenolpyruvate + UDP-N-acetyl-D-glucosamine => Phosphate + UDP-N-acetyl-3-O-(1-carboxyvinyl)-D-glucosamine  (cytosol)
   Genes: WP_012507637.1

95. UDP-N-acetylenolpyruvoylglucosamine reductase (UAPGR), EC 1.3.1.98
   H+ + NADPH + UDP-N-acetyl-3-O-(1-carboxyvinyl)-D-glucosamine => NADP+ + UDP-N-acetylmuramate  (cytosol)
   Genes: WP_012508057.1

96. UDP-N-acetylmuramoyl-L-alanine synthetase (UAMAS), EC 6.3.2.8
   L-Alanine + ATP + UDP-N-acetylmuramate => ADP + H+ + Phosphate + UDP-N-acetylmuramoyl-L-alanine  (cytosol)
   Genes: WP_012509504.1

97. UDP-N-acetylmuramoyl-L-alanyl-D-glutamate synthetase (UAMAGS), EC 6.3.2.9
   ATP + D-Glutamate + UDP-N-acetylmuramoyl-L-alanine => ADP + H+ + Phosphate + UDP-N-acetylmuramoyl-L-alanyl-D-glutamate  (cytosol)
   Genes: WP_012509507.1

98. UDP-N-acetylmuramoyl-L-alanyl-D-glutamyl-meso-2,6-diaminopimelate synthetase (UAAGDS), EC 6.3.2.13
   Meso-2,6-Diaminoheptanedioate + ATP + UDP-N-acetylmuramoyl-L-alanyl-D-glutamate => ADP + H+ + Phosphate + UDP-N-acetylmuramoyl-L-alanyl-D-gamma-glutamyl-meso-2,6-diaminopimelate  (cytosol)
   Genes: WP_012509509.1

99. Alpha-D-glucose cytidylyltransferase (G1PCTYT), EC 2.7.7.33
   CTP + D-Glucose 1-phosphate + H+ <=> Diphosphate + CDP-glucose  (cytosol)

100. CDP glucose 4 6 dehydratase (CDPGLC46DH), EC 4.2.1.45
   CDP-glucose => H2O + CDP-4-dehydro-6-deoxy-D-glucose  (cytosol)

101. CDP 4 dehydro 6 deoxyglucose reductase (CDP4D6DGLCRx)
   H+ + NADH + CDP-4-dehydro-6-deoxy-D-glucose => H2O + NAD+ + CDP-4-dehydro-3-6-dideoxy-D-glucose  (cytosol)

102. CDP abequose synthase (CDPABEQS)
   H+ + NADH + CDP-4-dehydro-3-6-dideoxy-D-glucose => NAD+ + CDP-abequose  (cytosol)

103. Abequosyl transferase (UDCPAT)
   CDP-abequose + Undecaprenyl diphosphate galactose-rhamnose-mannose => CDP + H+ + Undecaprenyl diphosphate galactose-rhamnose-mannose-abequose  (cytosol)

104. O-antigen Acetyl-Transferase (OACT)
   Acetyl-CoA + Undecaprenyl diphosphate galactose-rhamnose-mannose-abequose => CoA + Undecaprenyl diphosphate galactose-rhamnose-mannose-abequose-acetyl  (cytosol)

105. Glucose-1-phosphate thymidylyltransferase (G1PTT), EC 2.7.7.24
   DTTP + D-Glucose 1-phosphate + H+ => DTDPglucose + Diphosphate  (cytosol)
   Genes: WP_012508970.1

106. DTDPglucose 4,6-dehydratase (TDPGDH), EC 4.2.1.46
   DTDPglucose => DTDP-4-dehydro-6-deoxy-D-glucose + H2O  (cytosol)
   Genes: WP_012507339.1 or WP_012507343.1 or WP_012508108.1 or WP_012508962.1

107. DTDP-4-dehydrorhamnose 3,5-epimerase (TDPDRE), EC 5.1.3.13
   DTDP-4-dehydro-6-deoxy-D-glucose => DTDP-4-dehydro-6-deoxy-L-mannose  (cytosol)
   Genes: WP_012507367.1 or WP_041526867.1

108. DTDP-4-dehydrorhamnose reductase (TDPDRR), EC 1.1.1.133
   DTDP-4-dehydro-6-deoxy-L-mannose + H+ + NADPH => DTDP-L-rhamnose + NADP+  (cytosol)
   Genes: WP_012508963.1

109. Rhamnosyl transferase (UDCPRT)
   DTDP-L-rhamnose + Undecaprenyl diphosphate galactose => DTDP + H+ + Undecaprenyl diphosphate galactose-rhamnose  (cytosol)

110. Mannosyl transferase (UDCPMT)
   GDP-D-mannose + Undecaprenyl diphosphate galactose-rhamnose => GDP + H+ + Undecaprenyl diphosphate galactose-rhamnose-mannose  (cytosol)

111. UTP-glucose-1-phosphate uridylyltransferase (irreversible) (GALUi), EC 2.7.7.9
   D-Glucose 1-phosphate + H+ + UTP => Diphosphate + UDPglucose  (cytosol)
   Genes: WP_012508779.1

112. UDPglucose 6-dehydrogenase (UDPGD), EC 1.1.1.22
   H2O + 2 NAD+ + UDPglucose => 3 H+ + 2 NADH + UDP-D-glucuronate  (cytosol)
   Genes: WP_012508240.1

113. Glutamine-fructose-6-phosphate transaminase (GF6PTA), EC 2.6.1.16
   D-Fructose 6-phosphate + L-Glutamine => D-Glucosamine 6-phosphate + L-Glutamate  (cytosol)
   Genes: WP_012506937.1

114. Phosphoglucosamine mutase (PGAMT), EC 5.4.2.10
   D-Glucosamine 1-phosphate <=> D-Glucosamine 6-phosphate  (cytosol)

115. Glutamate racemase (GLUR), EC 5.1.1.3
   D-Glutamate <=> L-Glutamate  (cytosol)
   Genes: WP_041526632.1

116. Mannose-1-phosphate guanylyltransferase (GDP) (MAN1PT2), EC 2.7.7.22
   GDP + H+ + D-Mannose 1-phosphate => GDP-D-mannose + Phosphate  (cytosol)
   Genes: WP_012507147.1 or WP_012508960.1 or WP_049759875.1

117. GDP-mannose mannosyl hydrolase (GDPMNH)
   GDP-D-mannose + H2O => GDP + H+ + D-Mannose  (cytosol)
   Genes: WP_012508743.1

118. Murein D,D-carboxypeptidase (murein5p3p) (periplasm) (MDDCP5ex), EC 3.4.16.4
   H2O + Two linked disacharide pentapeptide and tripeptide murein units (uncrosslinked, middle of chain) => D-Alanine + Two linked disacharide tetrapeptide and tripeptide murein units (uncrosslinked, middle of chain)  (extracellular space)
   Genes: WP_012507915.1

119. Myo-inositol 1-phosphatase (MI1PP), EC 3.1.3.25
   H2O + 1D-myo-Inositol 1-phosphate => Myo-Inositol + Phosphate  (cytosol)
   Genes: WP_012507455.1

120. Murein polymerizing transglycosylase (MPTGex)
   2 Undecaprenyl-diphospho-N-acetylmuramoyl-(N-acetylglucosamine)-L-ala-D-glu-meso-2,6-diaminopimeloyl-D-ala-D-ala => 2 H+ + Two linked disacharide pentapeptide murein units (uncrosslinked, middle of chain) + 2 Undecaprenyl diphosphate  (extracellular space)
   Genes: WP_012509276.1

121. Murein crosslinking transpeptidase 1A:(A2pm->D-ala) (periplasm) (MCTP1Aex)
   Two linked disacharide pentapeptide murein units (uncrosslinked, middle of chain) => D-Alanine + Two disacharide linked murein units, pentapeptide crosslinked tetrapeptide (A2pm->D-ala) (middle of chain)  (extracellular space)
   Genes: WP_012509276.1

122. Murein D,D-carboxypeptidase (murein5px4p) (periplasm) (MDDCP1ex), EC 3.4.16.4
   H2O + Two disacharide linked murein units, pentapeptide crosslinked tetrapeptide (A2pm->D-ala) (middle of chain) => D-Alanine + Two disacharide linked murein units, tetrapeptide corsslinked tetrapeptide (A2pm->D-ala) (middle of chain)  (extracellular space)
   Genes: WP_012507915.1

123. Murein crosslinking transpeptidase 1B:(A2pm->A2pm) (periplasm) (MCTP1Bex)
   Two linked disacharide pentapeptide murein units (uncrosslinked, middle of chain) => D-Alanyl-D-alanine + Two disacharide linked murein units, pentapeptide corsslinked tripeptide (A2pm->A2pm) (middle of chain)  (extracellular space)
   Genes: WP_012509276.1

124. Murein D,D-carboxypeptidase (murein5p5p) (periplasm) (MDDCP3ex), EC 3.4.16.4
   H2O + Two linked disacharide pentapeptide murein units (uncrosslinked, middle of chain) => D-Alanine + Two linked disacharide pentapeptide and tetrapeptide murein units (uncrosslinked, middle of chain)  (extracellular space)
   Genes: WP_012507915.1

125. Murein D,D-carboxypeptidase (murein5p4p) (periplasm) (MDDCP4ex), EC 3.4.16.4
   H2O + Two linked disacharide pentapeptide and tetrapeptide murein units (uncrosslinked, middle of chain) => D-Alanine + Two linked disacharide tetrapeptide murein units (uncrosslinked, middle of chain)  (extracellular space)
   Genes: WP_012507915.1

126. Murein polymerizing transglycosylase 2 (three linked units) (MPTG2ex)
   Two linked disacharide pentapeptide murein units (uncrosslinked, middle of chain) + Undecaprenyl-diphospho-N-acetylmuramoyl-(N-acetylglucosamine)-L-ala-D-glu-meso-2,6-diaminopimeloyl-D-ala-D-ala => H+ + Three linked disacharide pentapeptide murein units (uncrosslinked, middle of chain) + Undecaprenyl diphosphate  (extracellular space)
   Genes: WP_012509276.1

127. Murein crosslinking transpeptidase 1A:(A2pm->D-ala) (periplasm) (MCTP2Aex)
   Three linked disacharide pentapeptide murein units (uncrosslinked, middle of chain) => 2 D-Alanine + Three disacharide linked murein units (pentapeptide crosslinked tetrapeptide (A2pm->D-ala) tetrapeptide corsslinked tetrapeptide (A2pm->D-ala)) (middle of chain)  (extracellular space)
   Genes: WP_012509276.1

128. Murein D,D-carboxypeptidase (murein5px4px4p) (periplasm) (MDDCP2ex), EC 3.4.16.4
   H2O + Three disacharide linked murein units (pentapeptide crosslinked tetrapeptide (A2pm->D-ala) tetrapeptide corsslinked tetrapeptide (A2pm->D-ala)) (middle of chain) => D-Alanine + Three disacharide linked murein units (tetrapeptide crosslinked tetrapeptide (A2pm->D-ala) & tetrapeptide corsslinked tetrapeptide (A2pm->D-ala)) (middle of chain)  (extracellular space)
   Genes: WP_012507915.1

129. Undecaprenyl-diphosphatase (periplasm) (UDCPDPex)
   H2O + Undecaprenyl diphosphate => H+ + Phosphate + Undecaprenyl phosphate  (extracellular space)
   Genes: WP_012508921.1

130. Undecaprenyl-diphosphatase (UDCPDP)
   H2O + Undecaprenyl diphosphate => H+ + Phosphate + Undecaprenyl phosphate  (cytosol)
   Genes: WP_012508921.1

131. Undecaprenol-phosphate galactosephosphotransferase (UDCPGT)
   2 H+ + Undecaprenyl phosphate + UDPgalactose => UMP + Undecaprenyl diphosphate galactose  (cytosol)

132. Undecaprenyl phosphate 4-amino-4-deoxy L-arabinose synthase (UPLA4NT)
   Undecaprenyl phosphate + Uridine 5''-diphospho-{beta}-4-deoxy-4-amino-L-arabinose => Undecaprenyl phosphate-4-amino-4-deoxy-L-arabinose + UDP  (cytosol)
   Genes: WP_041526854.1

Genes: WP_012507454.1, WP_012507030.1, WP_012507384.1, WP_012507028.1, WP_012507032.1, WP_012507654.1, WP_012508355.1, WP_012508887.1, WP_012507383.1, WP_012508225.1, WP_012507230.1, WP_012507794.1, WP_049759875.1, WP_012508970.1, WP_012508779.1, WP_012508743.1, WP_012506937.1, WP_041526632.1, WP_012507147.1, WP_012508960.1, WP_012509276.1, WP_012507915.1, WP_012507455.1, WP_012509508.1, WP_012507367.1, WP_041526867.1, WP_012508963.1, WP_012507339.1, WP_012507343.1, WP_012508108.1, WP_012508962.1, WP_012509509.1, WP_012507637.1, WP_012509505.1, WP_012509507.1, WP_012509504.1, WP_012508057.1, WP_012508921.1, WP_012508240.1, WP_041526854.1